Organism: Hymenobacter lapidarius. Proteins placed by automatic annotation (unreviewed entries).

Sub-pathway: AMP from ADP
Step 1 of 1: adenylate kinase (EC 2.7.4.3). Genes: adk (BEN47_18450, A0A1G1SV59)
  AMP + ATP = 2 ADP [RHEA:12973]

Pathway: AMP biosynthesis via salvage pathway (purine metabolism) in Hymenobacter lapidarius.
